AGORA2 Enterococcus avium ATCC 14025: Fatty acid oxidation
Organism: Enterococcus avium ATCC 14025
5 reactions and 4 genes.

- acyl carrier protein + Acetyl-CoA <-> Acetyl-ACP + CoA in the cytosol. Acetyl Coenzyme A Acp Transacylase (EC 2.3.1.38), encoded by g.29873.CDS.2308 and g.29873.CDS.2819.
- H2O + Palmitoyl-CoA (n-C16:0CoA) -> CoA + H+ + Hexadecanoate (n-C16:0) in the cytosol. fatty-acid-CoA thioesterase (hexadecanoate) (EC 3.1.2.2, 3.1.2.22), encoded by g.29873.CDS.746.
- H2O + Stearoyl-CoA (n-C18:0CoA) -> CoA + H+ + octadecanoate (n-C18:0) in the cytosol. fatty-acid-CoA thioesterase (octadecanoate) (EC 3.1.2.2), encoded by g.29873.CDS.746.
- H2O + Octadecenoyl-CoA (n-C18:1CoA) -> CoA + H+ + octadecenoate (n-C18:1) in the cytosol. fatty-acid-CoA thioesterase (octadecenoate), encoded by g.29873.CDS.746.
- acyl carrier protein + Malonyl-CoA <-> CoA + Malonyl-[acyl-carrier protein] in the cytosol. Malonyl Coenzyme A-Acp Transacylase (EC 2.3.1.85), encoded by g.29873.CDS.2644.

Genes: g.29873.CDS.2308, g.29873.CDS.2819, g.29873.CDS.746, g.29873.CDS.2644